1-deoxy-D-xylulose 5-phosphate biosynthesis in Actinoplanes digitatis

Class: Metabolic intermediate biosynthesis. Proteins placed by automatic annotation (unreviewed entries).

Sub-pathway: 1-deoxy-D-xylulose 5-phosphate from D-glyceraldehyde 3-phosphate and pyruvate
Step 1 of 1: 1-deoxy-D-xylulose-5-phosphate synthase (EC 2.2.1.7). Genes: dxs (BJ971_001097, A0A7W7HTX7)
  D-glyceraldehyde 3-phosphate + pyruvate + H(+) = 1-deoxy-D-xylulose 5-phosphate + CO2 [RHEA:12605]
